Organism: Ciceribacter thiooxidans F43B, genome GCF_014126615.1 (Alphaproteobacteria); 1 of 4 orthologous groups of one pathway present.

- TamB, Autotransporter translocation and assembly protein TamB (COG2911): H4I97_RS00565 (WP_182306048.1, 1387 aa)
Not found in this genome: FhaC (COG2831), Hia (COG5295), EstA (COG5571)

Pathway or system: Type V secretion system.
